A KEGG organism pathway
Organism: Rhodoferax sp. WC2427 (Prokaryotes > Bacteria > Betaproteobacteria > Rhodoferax)
The steps and any description are KEGG's general ones. This genome's genes are matched to them by orthology.

Genes:
* AB3G31_10660: Ku protein [K10979]
* ligD (AB3G31_10655): (GenBank) DNA ligase D [K01971; EC 6.5.1.1]

The pathway described above: Non-homologous end-joining - Rhodoferax sp. WC2427
KEGG pathway rhof03450
Class: Genetic Information Processing > Replication and repair

Nonhomologous end joining (NHEJ) eliminates DNA double-strand breaks (DSBs) by direct ligation. NHEJ involves binding of the KU heterodimer to double-stranded DNA ends, recruitment of DNA-PKcs (MRX complex in yeast), processing of ends, and recruitment of the DNA ligase IV (LIG4)-XRCC4 complex, which brings about ligation. A recent study shows that bacteria accomplish NHEJ using just two proteins (Ku and DNA ligase), whereas eukaryotes require many factors. NHEJ repairs DSBs at all stages of the cell cycle, bringing about the ligation of two DNA DSBs without the need for sequence homology, and so is error-prone.
